# A6JGM6
Organism: Rattus norvegicus (translated from human by orthology)
Identifier: A6JGM6

Regulation collected from pathway and interaction resources:
- A0A0G2JSI8 regulates transcription of A6JGM6 [HTRIdb; PMID 20610535]